# O-Antigen repeat unit biosynthesis - Serratia grimesii
KEGG pathway sgri00542
Organism: Serratia grimesii (Prokaryotes > Bacteria > Enterobacteria > Serratia)
The steps and any description are KEGG's general ones. This genome's genes are matched to them by orthology.
Only part of this genome's gene assignments is listed here.
Class: Metabolism > Glycan biosynthesis and metabolism

O-antigen is a repetitive glycan polymer synthesized as the most variable part in the lipopolysaccharide (LPS) biosynthesis (map00541). Structural diversity of O-antigen repeat units results from genetic diversity as summarized here for completely sequenced Escherichia coli genomes, many of which are for pathogenic strains.

Genes
  wecA_1 (SGBXF1_00172): UDP-GlcNAc:undecaprenyl-phosphate/decaprenyl-phosphate GlcNAc-1-phosphate transferase [K02851; EC 2.7.8.33, 2.7.8.35]
  wecA_2 (SGBXF1_02936): UDP-GlcNAc:undecaprenyl-phosphate/decaprenyl-phosphate GlcNAc-1-phosphate transferase [K02851; EC 2.7.8.33, 2.7.8.35]
